AMP biosynthesis via salvage pathway in Beutenbergia cavernae DSM 12333

Class: Purine metabolism. Proteins placed by automatic annotation (unreviewed entries).

Sub-pathway: AMP from ADP
Step 1 of 1: adenylate kinase (EC 2.7.4.3). Genes: adk (Bcav_3122, C5C0H0)
  AMP + ATP = 2 ADP [RHEA:12973]

Sub-pathway: AMP from adenine
Step 1 of 1: adenine phosphoribosyltransferase (EC 2.4.2.7). Genes: apt (Bcav_1998, C5C5R2)
  AMP + diphosphate = 5-phospho-alpha-D-ribose 1-diphosphate + adenine [RHEA:16609]
